Organism: Parasphingorhabdus litoris DSM 22379, genome GCF_020906275.1 (Alphaproteobacteria); 8 of 9 orthologous groups of one pathway present.

- SecA, Preprotein translocase subunit SecA (COG0653): BS29_RS09920 (WP_229953503.1, 908 aa)
- SecB, Preprotein translocase subunit SecB (COG1952): BS29_RS16970 (WP_229954810.1, 170 aa)
- SecE, Preprotein translocase subunit SecE (COG0690): BS29_RS01455 (WP_207986798.1, 67 aa)
- SecG, Protein translocase subunit SecG (COG1314): BS29_RS13100 (WP_229954085.1, 135 aa)
- SecY, Preprotein translocase subunit SecY (COG0201): BS29_RS11975 (WP_229953881.1, 457 aa)
- Srp, Signal recognition particle GTPase Srp/Ffh (COG0541): BS29_RS08880 (WP_229953309.1, 484 aa)
- FtsY, Signal recognition particle GTPase FtsY (COG0552): BS29_RS08860 (WP_229953305.1, 309 aa)
- YidC, Membrane protein insertase Oxa1/YidC/SpoIIIJ (COG0706): BS29_RS16935 (WP_229954803.1, 608 aa)
Not found in this genome: Oxa1 (COG1422)

Pathway or system: Sec pathway.
